L-isoleucine biosynthesis in Pseudoalteromonas arctica

Class: Amino-acid biosynthesis. Proteins placed by automatic annotation (unreviewed entries).

Sub-pathway: 2-oxobutanoate from L-threonine
Step 1 of 1: threonine ammonia-lyase (EC 4.3.1.19). Genes: ilvA (HHO47_05830, A0A7Y0DRR9)
  L-threonine = 2-oxobutanoate + NH4(+) [RHEA:22108]

Sub-pathway: L-isoleucine from 2-oxobutanoate
Step 1 of 4: acetolactate synthase (EC 2.2.1.6). Genes: ilvN (HHO47_02655, A0A7Y0DQF2), HHO47_05845 (A0A7Y0DRL5), HHO47_02650 (A0A7Y0DS86)
  2 pyruvate + H(+) = (2S)-2-acetolactate + CO2 [RHEA:25249]
Step 2 of 4: ketol-acid reductoisomerase (NADP(+)) (EC 1.1.1.86); ketol-acid reductoisomerase [NAD(P)(+)] (EC 1.1.1.383). Genes: ilvC (HHO47_08075, A0A7Y0DSK9)
  (2R)-2,3-dihydroxy-3-methylbutanoate + NADP(+) = (2S)-2-acetolactate + NADPH + H(+) [RHEA:22068]
  (2R,3R)-2,3-dihydroxy-3-methylpentanoate + NADP(+) = (S)-2-ethyl-2-hydroxy-3-oxobutanoate + NADPH + H(+) [RHEA:13493]
Step 3 of 4: dihydroxy-acid dehydratase (EC 4.2.1.9). Genes: ilvD (HHO47_05835, A0A7Y0DRK6)
  (2R,3R)-2,3-dihydroxy-3-methylpentanoate = (S)-3-methyl-2-oxopentanoate + H2O [RHEA:27694]
  (2R)-2,3-dihydroxy-3-methylbutanoate = 3-methyl-2-oxobutanoate + H2O [RHEA:24809]
